Organism: Gordonia mangrovi. Proteins placed by automatic annotation (unreviewed entries).

Sub-pathway: D-alanine from L-alanine
Step 1 of 1: alanine racemase (EC 5.1.1.1). Genes: GIY30_16970 (A0A6L7GU54)
  L-alanine = D-alanine [RHEA:20249]

Pathway: D-alanine biosynthesis (amino-acid biosynthesis) in Gordonia mangrovi.
